Pyridoxal 5'-phosphate salvage in Polaribacter gangjinensis

Class: Cofactor metabolism. Proteins placed by automatic annotation (unreviewed entries).

Sub-pathway: pyridoxal 5'-phosphate from pyridoxine 5'-phosphate
Step 1 of 1: pyridoxal 5'-phosphate synthase (EC 1.4.3.5). Genes: pdxH (BTO13_00760, A0A2S7W910)
  pyridoxine 5'-phosphate + O2 = pyridoxal 5'-phosphate + H2O2 [RHEA:15149]
  pyridoxamine 5'-phosphate + O2 + H2O = pyridoxal 5'-phosphate + H2O2 + NH4(+) [RHEA:15817]
